A KEGG organism pathway
Organism: Litorilituus sediminis (Prokaryotes > Bacteria > other Gammaproteobacteria > Litorilituus)
Derived from the reference map by orthology, which does not show that the pathway is active here.
Only part of this genome's gene assignments is listed here.

## Genes
petA (EMK97_14265): ubiquinol-cytochrome c reductase iron-sulfur subunit [K00411; EC 7.1.1.8]

This pathway is Efferocytosis - Litorilituus sediminis.
KEGG pathway lsd04148
Class: Cellular Processes > Transport and catabolism
